# Vesicle trafficking > post-Golgi trafficking > coat protein recruiting > ARF-GTPase activation > class III ARF-GAP protein

Organism: Vanilla planifolia
Source: MapMan bin assignment (PLAZA 5.0)

Genes assigned to this bin (3):
- HPP92_003829
- HPP92_017863
- HPP92_022814

Identifier: 22.3.2.3.3
Parent bin: Vesicle trafficking > post-Golgi trafficking > coat protein recruiting > ARF-GTPase activation
